Methylglyoxal degradation in Caviibacterium pharyngocola

Class: Secondary metabolite metabolism. Proteins placed by automatic annotation (unreviewed entries).

Sub-pathway: (R)-lactate from methylglyoxal
Step 1 of 2: lactoylglutathione lyase (EC 4.4.1.5). Genes: gloA (CVP04_02490, A0A2M8RXZ3)
  (R)-S-lactoylglutathione = methylglyoxal + glutathione [RHEA:19069]
Step 2 of 2: hydroxyacylglutathione hydrolase (EC 3.1.2.6). Genes: gloB (CVP04_00475, A0A2M8RYK9)
  an S-(2-hydroxyacyl)glutathione + H2O = a 2-hydroxy carboxylate + glutathione + H(+) [RHEA:21864]
